# Toll-like receptor signaling pathway - Coffea arabica (coffee)
KEGG pathway carb04620
Organism: Coffea arabica (coffee) (Eukaryotes > Plants > Eudicots > Madder family)
Derived from the reference map by orthology, which does not show that the pathway is active here.
Only part of this genome's gene assignments is listed here.
Class: Organismal Systems > Immune system

[Genes]
113709694: mitogen-activated protein kinase homolog NTF6 isoform X2 [K04371; EC 2.7.11.24]
